A KEGG organism pathway
Organism: Merops nubicus (carmine bee-eater) (Eukaryotes > Animals > Birds > other Telluraves)
Genes are placed on KEGG's reference pathway by orthology. The organism may not use every step.

Reactions
  2-Oxo-3-hydroxy-4-phosphobutanoate <=> O-Phospho-4-hydroxy-L-threonine. O-Phospho-4-hydroxy-L-threonine + 2-Oxoglutarate <=> 2-Oxo-3-hydroxy-4-phosphobutanoate + L-Glutamate (R05085, EC 2.6.1.52). Catalysed by phosphoserine aminotransferase: PSAT1 (103778992).
  Pyridoxal => Pyridoxal phosphate. ATP + Pyridoxal <=> ADP + Pyridoxal phosphate (R00174, EC 2.7.1.35). Catalysed by pyridoxine kinase: PDXK (103774350).
  Pyridoxal phosphate => Pyridoxal. Pyridoxal phosphate + H2O <=> Pyridoxal + Orthophosphate (R00173, EC 3.1.3.74). Catalysed by pyridoxal phosphate phosphatase PHOSPHO2: PHOSPHO2 (103771457).
  Pyridoxal => 4-Pyridoxate. Pyridoxal + Oxygen + H2O <=> 4-Pyridoxate + Hydrogen peroxide (R01709, EC 1.2.3.1). Catalysed by aldehyde oxidase: AOX1 (103779598).
  Pyridoxine => Pyridoxine phosphate. ATP + Pyridoxine <=> ADP + Pyridoxine phosphate (R01909, EC 2.7.1.35). Catalysed by pyridoxine kinase: PDXK.
  Pyridoxine phosphate => Pyridoxine. Pyridoxine + Orthophosphate <=> Pyridoxine phosphate + H2O (R01911, EC 3.1.3.74). Catalysed by pyridoxal phosphate phosphatase PHOSPHO2: PHOSPHO2.
  Pyridoxamine => Pyridoxamine phosphate. ATP + Pyridoxamine <=> ADP + Pyridoxamine phosphate (R02493, EC 2.7.1.35). Catalysed by pyridoxine kinase: PDXK.
  Pyridoxamine phosphate => Pyridoxamine. Pyridoxamine + Orthophosphate <=> Pyridoxamine phosphate + H2O (R02494, EC 3.1.3.74). Catalysed by pyridoxal phosphate phosphatase PHOSPHO2: PHOSPHO2.

The pathway described above: Vitamin B6 metabolism - Merops nubicus (carmine bee-eater)
KEGG pathway mnb00750
Class: Metabolism > Metabolism of cofactors and vitamins
